Organism: Alkalibacter saccharofermentans DSM 14828. Proteins placed by automatic annotation (unreviewed entries).

Sub-pathway: N(2)-acetyl-L-ornithine from L-glutamate
Step 1 of 4: amino-acid N-acetyltransferase (EC 2.3.1.1); glutamate N-acetyltransferase (EC 2.3.1.35). Genes: argJ (SAMN02746064_00714, A0A1M4UBR2)
  L-glutamate + acetyl-CoA = N-acetyl-L-glutamate + CoA + H(+) [RHEA:24292]
  N(2)-acetyl-L-ornithine + L-glutamate = N-acetyl-L-glutamate + L-ornithine [RHEA:15349]
Step 2 of 4: acetylglutamate kinase (EC 2.7.2.8). Genes: argB (SAMN02746064_00715, A0A1M4UC59)
  N-acetyl-L-glutamate + ATP = N-acetyl-L-glutamyl 5-phosphate + ADP [RHEA:14629]
Step 3 of 4: N-acetyl-gamma-glutamyl-phosphate reductase (EC 1.2.1.38). Genes: argC (SAMN02746064_00713, A0A1M4UBM5)
  N-acetyl-L-glutamate 5-semialdehyde + phosphate + NADP(+) = N-acetyl-L-glutamyl 5-phosphate + NADPH + H(+) [RHEA:21588]
Step 4 of 4: acetylornithine transaminase (EC 2.6.1.11). Genes: argD (SAMN02746064_00716, A0A1M4UBR6)
  N(2)-acetyl-L-ornithine + 2-oxoglutarate = N-acetyl-L-glutamate 5-semialdehyde + L-glutamate [RHEA:18049]

Sub-pathway: carbamoyl phosphate from bicarbonate
Step 1 of 1: carbamoyl-phosphate synthase (glutamine-hydrolyzing) (EC 6.3.5.5). Genes: carA (SAMN02746064_00530, A0A1M4TL41), carA (SAMN02746064_00717, A0A1M4UC86)
  hydrogencarbonate + L-glutamine + 2 ATP + H2O = carbamoyl phosphate + L-glutamate + 2 ADP + phosphate + 2 H(+) [RHEA:18633]
  L-glutamine + H2O = L-glutamate + NH4(+) [RHEA:15889]
Step 1 of 1: carbamoyl-phosphate synthase (glutamine-hydrolyzing) (EC 6.3.5.5); carbamoyl-phosphate synthase (ammonia) (EC 6.3.4.16). Genes: carB (SAMN02746064_00531, A0A1M4TLA8), carB (SAMN02746064_00718, A0A1M4UCR9)
  hydrogencarbonate + L-glutamine + 2 ATP + H2O = carbamoyl phosphate + L-glutamate + 2 ADP + phosphate + 2 H(+) [RHEA:18633]
  hydrogencarbonate + NH4(+) + 2 ATP = carbamoyl phosphate + 2 ADP + phosphate + 2 H(+) [RHEA:18029]

Sub-pathway: L-arginine from L-ornithine and carbamoyl phosphate
Step 2 of 3: argininosuccinate synthase (EC 6.3.4.5). Genes: argG (SAMN02746064_00712, A0A1M4UC28)
  L-citrulline + L-aspartate + ATP = 2-(N(omega)-L-arginino)succinate + AMP + diphosphate + H(+) [RHEA:10932]
Step 3 of 3: argininosuccinate lyase (EC 4.3.2.1). Genes: argH (SAMN02746064_00711, A0A1M4UBZ9)
  2-(N(omega)-L-arginino)succinate = fumarate + L-arginine [RHEA:24020]

Not placed at a step:
Other members. Genes: argR (SAMN02746064_00758, A0A1M4UGC0)

Pathway: L-arginine biosynthesis (amino-acid biosynthesis) in Alkalibacter saccharofermentans DSM 14828.
